Photosynthesis > photophosphorylation > chlororespiration > NADH dehydrogenase-like (NDH) complex > lumen subcomplex L > component PnsL5
Magnolia biondii, MapMan bin assignment (PLAZA 5.0)

Identifier: 1.1.8.1.4.5
Parent bin: Photosynthesis > photophosphorylation > chlororespiration > NADH dehydrogenase-like (NDH) complex > lumen subcomplex L

Genes assigned to this bin (1):
- MBI11_g24605_MAGBIO
